# GSR
Organism: Homo sapiens

Predicted complexes listed under this subunit:
1. GSR, ACLY, GPX7, THYN1 [hu.MAP3]